Organism: Nonomuraea aridisoli. Proteins placed by automatic annotation (unreviewed entries).

Sub-pathway: CO(2) and formate from oxalate
Step 1 of 2: formyl-CoA transferase (EC 2.8.3.16). Genes: frc (C1J01_28040, A0A2W2DQ30)
  formyl-CoA + oxalate = oxalyl-CoA + formate [RHEA:16545]

Pathway: oxalate degradation (metabolic intermediate degradation) in Nonomuraea aridisoli.
